# Nitrotoluene degradation - Pantoea alfalfae
KEGG pathway palf00633
Organism: Pantoea alfalfae (Prokaryotes > Bacteria > Enterobacteria > Pantoea)
The steps and any description are KEGG's general ones. This genome's genes are matched to them by orthology.
Class: Metabolism > Xenobiotics biodegradation and metabolism

[Reactions]
- Trinitrotoluene => 4-Hydroxylamino-2,6-dinitrotoluene. Trinitrotoluene + 2 NADPH + 2 H+ <=> 4-Hydroxylamino-2,6-dinitrotoluene + 2 NADP+ + H2O (R08014, EC 1.-.-.-). Catalysed by nitroreductase: nfsA (K6R05_12765); N-ethylmaleimide reductase: K6R05_10415.
- Trinitrotoluene => 4-Hydroxylamino-2,6-dinitrotoluene. Trinitrotoluene + 2 NADH + 2 H+ <=> 4-Hydroxylamino-2,6-dinitrotoluene + 2 NAD+ + H2O (R08017, EC 1.-.-.-). Catalysed by nitroreductase: nfsA; N-ethylmaleimide reductase: K6R05_10415.
- Trinitrotoluene => 2-Hydroxylamino-4,6-dinitrotoluene. Trinitrotoluene + 2 NADH + 2 H+ <=> 2-Hydroxylamino-4,6-dinitrotoluene + 2 NAD+ + H2O (R08042, EC 1.-.-.-). Catalysed by nitroreductase: nfsA; N-ethylmaleimide reductase: K6R05_10415.
